L-tryptophan biosynthesis in Staphylococcus rostri

Class: Amino-acid biosynthesis. Proteins placed by automatic annotation (unreviewed entries).

Sub-pathway: L-tryptophan from chorismate
Step 2 of 5: anthranilate phosphoribosyltransferase (EC 2.4.2.18). Genes: trpD (CD122_01325, A0A2K3YW42)
  N-(5-phospho-beta-D-ribosyl)anthranilate + diphosphate = 5-phospho-alpha-D-ribose 1-diphosphate + anthranilate [RHEA:11768]
Step 3 of 5: phosphoribosylanthranilate isomerase (EC 5.3.1.24). Genes: trpF (CD122_01335, A0A2K3YW34)
  N-(5-phospho-beta-D-ribosyl)anthranilate = 1-(2-carboxyphenylamino)-1-deoxy-D-ribulose 5-phosphate [RHEA:21540]
Step 4 of 5: indole-3-glycerol-phosphate synthase (EC 4.1.1.48). Genes: trpC (CD122_01330, A0A2K3YW45)
  1-(2-carboxyphenylamino)-1-deoxy-D-ribulose 5-phosphate + H(+) = (1S,2R)-1-C-(indol-3-yl)glycerol 3-phosphate + CO2 + H2O [RHEA:23476]
Step 5 of 5: tryptophan synthase (EC 4.2.1.20). Genes: trpA (CD122_01345, A0A2K3YW46), trpB (CD122_01340, A0A2K3YWZ6)
  (1S,2R)-1-C-(indol-3-yl)glycerol 3-phosphate + L-serine = D-glyceraldehyde 3-phosphate + L-tryptophan + H2O [RHEA:10532]
